TRNA-queuosine biosynthesis in Brumicola nitratireducens FR1064

Class: tRNA modification. Proteins placed by automatic annotation (unreviewed entries).

Member: preQ1 synthase (EC 1.7.1.13). Genes: queF (GNIT_2474, G4QM00)
  7-aminomethyl-7-carbaguanine + 2 NADP(+) = 7-cyano-7-carbaguanine + 2 NADPH + 3 H(+) [RHEA:13409]
Member: tRNA-guanosine(34) preQ1 transglycosylase (EC 2.4.2.29). Genes: tgt (GNIT_1010, G4QK25)
  7-aminomethyl-7-carbaguanine + guanosine(34) in tRNA = 7-aminomethyl-7-carbaguanosine(34) in tRNA + guanine [RHEA:24104]
Member: S-adenosylmethionine:tRNA ribosyltransferase-isomerase (EC 2.4.99.17). Genes: queA (GNIT_1009, G4QK24)
  7-aminomethyl-7-carbaguanosine(34) in tRNA + S-adenosyl-L-methionine = epoxyqueuosine(34) in tRNA + adenine + L-methionine + 2 H(+) [RHEA:32155]
Member: epoxyqueuosine reductase (EC 1.17.99.6). Genes: queG (GNIT_3147, G4QJ99)
  epoxyqueuosine(34) in tRNA + AH2 = queuosine(34) in tRNA + A + H2O [RHEA:32159]
